RNA processing > pre-mRNA splicing > U2-type-intron-specific major spliceosome > U4/U6 U5 small nuclear ribonucleoprotein particle (snRNP)
Magnolia biondii, MapMan bin assignment (PLAZA 5.0)

Identifier: 16.2.1.5
Parent bin: RNA processing > pre-mRNA splicing > U2-type-intron-specific major spliceosome
Child terms with annotated genes: RNA processing > pre-mRNA splicing > U2-type-intron-specific major spliceosome > U4/U6 U5 small nuclear ribonucleoprotein particle (snRNP) > protein factor (PRPF3) (1)

RNA processing > pre-mRNA splicing > U2-type-intron-specific major spliceosome > U4/U6 U5 small nuclear ribonucleoprotein particle (snRNP) > protein factor (PRPF3) (1):
MBI05_g32633_MAGBIO
